Pathway: Fatty acid biosynthesis - Syntrophus buswellii
KEGG pathway sbus00061
Organism: Syntrophus buswellii (Prokaryotes > Bacteria > Thermodesulfobacteriota > Syntrophus)
The steps and any description are KEGG's general ones. This genome's genes are matched to them by orthology.
Only part of this genome's gene assignments is listed here.
Class: Metabolism > Lipid metabolism

Reactions:
(3R)-3-Hydroxybutanoyl-[acyl-carrier protein] <=> But-2-enoyl-[acyl-carrier protein]. (3R)-3-Hydroxybutanoyl-[acyl-carrier protein] <=> But-2-enoyl-[acyl-carrier protein] + H2O (R04428, EC 4.2.1.59). Catalysed by 3-hydroxyacyl-[acyl-carrier protein] dehydratase / trans-2-decenoyl-[acyl-carrier protein] isomerase: fabA (ACJ77P_01575).
(3R)-3-Hydroxyhexanoyl-[acyl-carrier protein] <=> trans-Hex-2-enoyl-[acp]. (3R)-3-Hydroxyhexanoyl-[acyl-carrier protein] <=> trans-Hex-2-enoyl-[acp] + H2O (R04954, EC 4.2.1.59). Catalysed by 3-hydroxyacyl-[acyl-carrier protein] dehydratase / trans-2-decenoyl-[acyl-carrier protein] isomerase: fabA.
(3R)-3-Hydroxyoctanoyl-[acyl-carrier protein] <=> trans-Oct-2-enoyl-[acp]. (3R)-3-Hydroxyoctanoyl-[acyl-carrier protein] <=> trans-Oct-2-enoyl-[acp] + H2O (R04537, EC 4.2.1.59). Catalysed by 3-hydroxyacyl-[acyl-carrier protein] dehydratase / trans-2-decenoyl-[acyl-carrier protein] isomerase: fabA.
(3R)-3-Hydroxydecanoyl-[acyl-carrier protein] <=> trans-Dec-2-enoyl-[acp]. (3R)-3-Hydroxydecanoyl-[acyl-carrier protein] <=> trans-Dec-2-enoyl-[acp] + H2O (R04535, EC 4.2.1.59). Catalysed by 3-hydroxyacyl-[acyl-carrier protein] dehydratase / trans-2-decenoyl-[acyl-carrier protein] isomerase: fabA.
(3R)-3-Hydroxydodecanoyl-[acyl-carrier protein] <=> trans-Dodec-2-enoyl-[acp]. (3R)-3-Hydroxydodecanoyl-[acyl-carrier protein] <=> trans-Dodec-2-enoyl-[acp] + H2O (R04965, EC 4.2.1.59). Catalysed by 3-hydroxyacyl-[acyl-carrier protein] dehydratase / trans-2-decenoyl-[acyl-carrier protein] isomerase: fabA.
(3R)-3-Hydroxytetradecanoyl-[acyl-carrier protein] <=> trans-Tetradec-2-enoyl-[acp]. (3R)-3-Hydroxytetradecanoyl-[acyl-carrier protein] <=> trans-Tetradec-2-enoyl-[acp] + H2O (R04568, EC 4.2.1.59). Catalysed by 3-hydroxyacyl-[acyl-carrier protein] dehydratase / trans-2-decenoyl-[acyl-carrier protein] isomerase: fabA.
(3R)-3-Hydroxypalmitoyl-[acyl-carrier protein] <=> trans-Hexadec-2-enoyl-[acp]. (3R)-3-Hydroxypalmitoyl-[acyl-carrier protein] <=> trans-Hexadec-2-enoyl-[acp] + H2O (R04544, EC 4.2.1.59). Catalysed by 3-hydroxyacyl-[acyl-carrier protein] dehydratase / trans-2-decenoyl-[acyl-carrier protein] isomerase: fabA.
(3R)-3-Hydroxyacyl-[acyl-carrier protein] <=> trans-2,3-Dehydroacyl-[acyl-carrier protein]. (3R)-3-Hydroxyacyl-[acyl-carrier protein] <=> trans-2,3-Dehydroacyl-[acyl-carrier protein] + H2O (R10208, EC 4.2.1.59). Catalysed by 3-hydroxyacyl-[acyl-carrier protein] dehydratase / trans-2-decenoyl-[acyl-carrier protein] isomerase: fabA.
trans-Dec-2-enoyl-[acp] <=> cis-Dec-3-enoyl-[acp] (R07639, EC 5.3.3.14). Catalysed by 3-hydroxyacyl-[acyl-carrier protein] dehydratase / trans-2-decenoyl-[acyl-carrier protein] isomerase: fabA.
